Arginine and proline metabolism - Pseudalkalibacillus nanhaiensis
KEGG pathway pnh00330
Organism: Pseudalkalibacillus nanhaiensis (Prokaryotes > Bacteria > Bacilli > Pseudalkalibacillus)
The steps and any description are KEGG's general ones. This genome's genes are matched to them by orthology.
Only part of this genome's gene assignments is listed here.
Class: Metabolism > Amino acid metabolism

[Proline biosynthesis, glutamate => proline (module M00015, complete in this genome)]
Step 1: L-Glutamate => L-Glutamyl 5-phosphate. ATP + L-Glutamate <=> ADP + L-Glutamyl 5-phosphate (R00239, EC 2.7.2.11). Catalysed by glutamate 5-kinase: proB (V1497_03300).
Step 2: L-Glutamyl 5-phosphate => L-Glutamate 5-semialdehyde. Reaction R03313.
Step 3: L-Glutamate 5-semialdehyde <=> (S)-1-Pyrroline-5-carboxylate. L-Glutamate 5-semialdehyde <=> (S)-1-Pyrroline-5-carboxylate + H2O (R03314). Non-enzymatic.
Step 4: (S)-1-Pyrroline-5-carboxylate <=> L-Proline. L-Proline + NADP+ <=> (S)-1-Pyrroline-5-carboxylate + NADPH + H+ (R01251, EC 1.5.1.2). Catalysed by pyrroline-5-carboxylate reductase: proC (V1497_03305), proC (V1497_09870), proC (V1497_11485).

[Polyamine biosynthesis, arginine => agmatine => putrescine => spermidine (module M00133, partly present)]
Step 1: L-Arginine => Agmatine. Reaction R00566.
Step 2: Agmatine => Putrescine. Agmatine + H2O <=> Putrescine + Urea (R01157, EC 3.5.3.11). Catalysed by agmatinase: speB (V1497_17915).
Step 3: New starting compound: S-Adenosyl-L-methionine => S-Adenosylmethioninamine. S-Adenosyl-L-methionine + H+ <=> S-Adenosylmethioninamine + CO2 (R00178, EC 4.1.1.50). Catalysed by S-adenosylmethionine decarboxylase: speD (V1497_13815).
Step 4: S-Adenosylmethioninamine + Putrescine => Spermidine. S-Adenosylmethioninamine + Putrescine <=> 5'-Methylthioadenosine + Spermidine (R01920, EC 2.5.1.16). Catalysed by spermidine synthase: speE (V1497_17920).

[Further reactions]
* N4-Acetylaminobutanal => 4-Acetamidobutanoate. N4-Acetylaminobutanal + NAD+ + H2O <=> 4-Acetamidobutanoate + NADH + H+ (R05050, EC 1.2.1.3). Catalysed by aldehyde dehydrogenase (NAD+): V1497_15625.
* (S)-1-Pyrroline-5-carboxylate <=> L-Proline. L-Proline + NAD+ <=> (S)-1-Pyrroline-5-carboxylate + NADH + H+ (R01248, EC 1.5.1.2). Catalysed by pyrroline-5-carboxylate reductase: proC.
* L-Glutamate 5-semialdehyde => L-Glutamate. L-Glutamate 5-semialdehyde + NADP+ + H2O <=> L-Glutamate + NADPH + H+ (R13148, EC 1.2.1.88). Catalysed by 1-pyrroline-5-carboxylate dehydrogenase: pruA (V1497_01940).
* L-Arginine => L-Ornithine. L-Arginine + H2O <=> L-Ornithine + Urea (R00551, EC 3.5.3.1). Catalysed by arginase: rocF (V1497_01040).
* 4-Aminobutyraldehyde => 4-Aminobutanoate. 4-Aminobutyraldehyde + NADP+ + H2O <=> 4-Aminobutanoate + NADPH + H+ (R01986, EC 1.2.1.3). Catalysed by aldehyde dehydrogenase (NAD+): V1497_15625.
* 4-Aminobutyraldehyde => 4-Aminobutanoate. 4-Aminobutyraldehyde + NAD+ + H2O <=> 4-Aminobutanoate + NADH + H+ (R02549, EC 1.2.1.3). Catalysed by aldehyde dehydrogenase (NAD+): V1497_15625.
* L-Glutamate 5-semialdehyde => L-Glutamate. L-Glutamate 5-semialdehyde + NAD+ + H2O <=> L-Glutamate + NADH + H+ (R00245, EC 1.2.1.88). Catalysed by 1-pyrroline-5-carboxylate dehydrogenase: pruA.
* (S)-1-Pyrroline-5-carboxylate => L-Glutamate. (S)-1-Pyrroline-5-carboxylate + NAD+ + 2 H2O <=> L-Glutamate + NADH + H+ (R00707, EC 1.2.1.88). Catalysed by 1-pyrroline-5-carboxylate dehydrogenase: pruA.
* L-1-Pyrroline-3-hydroxy-5-carboxylate => Hydroxyproline. Hydroxyproline + NAD+ <=> L-1-Pyrroline-3-hydroxy-5-carboxylate + NADH + H+ (R03291, EC 1.5.1.2). Catalysed by pyrroline-5-carboxylate reductase: proC.
* L-1-Pyrroline-3-hydroxy-5-carboxylate => Hydroxyproline. Hydroxyproline + NADP+ <=> L-1-Pyrroline-3-hydroxy-5-carboxylate + NADPH + H+ (R03293, EC 1.5.1.2). Catalysed by pyrroline-5-carboxylate reductase: proC.
* L-4-Hydroxyglutamate semialdehyde => L-erythro-4-Hydroxyglutamate. L-erythro-4-Hydroxyglutamate + NADH + H+ <=> L-4-Hydroxyglutamate semialdehyde + NAD+ + H2O (R05051, EC 1.2.1.88). Catalysed by 1-pyrroline-5-carboxylate dehydrogenase: pruA.
* L-erythro-4-Hydroxyglutamate => (4R)-4-Hydroxy-2-oxoglutarate. D-Aspartate + (4R)-4-Hydroxy-2-oxoglutarate <=> Oxaloacetate + L-erythro-4-Hydroxyglutamate (R05053, EC 2.6.1.21). Catalysed by D-alanine transaminase: dat (V1497_09065).
* L-1-Pyrroline-3-hydroxy-5-carboxylate => L-erythro-4-Hydroxyglutamate. L-1-Pyrroline-3-hydroxy-5-carboxylate + NAD+ + 2 H2O <=> L-erythro-4-Hydroxyglutamate + NADH + H+ (R04444, EC 1.2.1.88). Catalysed by 1-pyrroline-5-carboxylate dehydrogenase: pruA.
* L-1-Pyrroline-3-hydroxy-5-carboxylate => L-erythro-4-Hydroxyglutamate. L-1-Pyrroline-3-hydroxy-5-carboxylate + NADP+ + 2 H2O <=> L-erythro-4-Hydroxyglutamate + NADPH + H+ (R04445, EC 1.2.1.88). Catalysed by 1-pyrroline-5-carboxylate dehydrogenase: pruA.

[Modules complete in this genome]
* Proline biosynthesis, glutamate => proline (M00015)
* Proline metabolism (M00972)
